L-leucine biosynthesis in Candidatus Nanopelagicus limnae

Class: Amino-acid biosynthesis. Proteins placed by automatic annotation (unreviewed entries).

Sub-pathway: L-leucine from 3-methyl-2-oxobutanoate
Step 1 of 4: 2-isopropylmalate synthase (EC 2.3.3.13). Genes: leuA (B1s21122_01780, A0A249JX43)
  3-methyl-2-oxobutanoate + acetyl-CoA + H2O = (2S)-2-isopropylmalate + CoA + H(+) [RHEA:21524]
Step 2 of 4: 3-isopropylmalate dehydratase (EC 4.2.1.33). Genes: leuC (B1s21122_04140, A0A249JYB6), leuD (B1s21122_04135, A0A249JYD8)
  (2R,3S)-3-isopropylmalate = (2S)-2-isopropylmalate [RHEA:32287]
Step 4 of 4: branched-chain-amino-acid transaminase (EC 2.6.1.42). Genes: B1s21122_04535 (A0A249JYK2)
  L-valine + 2-oxoglutarate = 3-methyl-2-oxobutanoate + L-glutamate [RHEA:24813]
  L-leucine + 2-oxoglutarate = 4-methyl-2-oxopentanoate + L-glutamate [RHEA:18321]
  L-isoleucine + 2-oxoglutarate = (S)-3-methyl-2-oxopentanoate + L-glutamate [RHEA:24801]
